Two-component system - Treponema pallidum subsp. pallidum Nichols
KEGG pathway tpa02020
Organism: Treponema pallidum subsp. pallidum Nichols (Prokaryotes > Bacteria > Spirochaetota > Treponema)
Genes are placed on KEGG's reference pathway by orthology. The organism may not use every step.
Class: Environmental Information Processing > Signal transduction

Two-component signal transduction systems enable bacteria to sense, respond, and adapt to changes in their environment or in their intracellular state. Each two-component system consists of a sensor protein-histidine kinase (HK) and a response regulator (RR). In the prototypical two-component pathway, the sensor HK phosphorylates its own conserved His residue in response to a signal(s) in the environment. Subsequently, the phosphoryl group of HK is transferred onto a specific Asp residue on the RR. The activated RR can then effect changes in cellular physiology, often by regulating gene expression. Two-component pathways thus often enable cells to sense and respond to stimuli by inducing changes in transcription.

Interactions and regulation (reference wiring, genes placed by orthology):
- Key: -> activation, -| inhibition, => induced expression, =| repressed expression, --- binding, -+- dissociation, ..> indirect effect, -/- lost interaction, ... state change.
- the complex of TP_0363 [cheA] + TP_0488 [mcp] group (TP_0488 [mcp], TP_0040 [mcp], TP_0639 [mcp], TP_0640 [mcp]) + TP_0439 [cheW] -> TP_0366 [cheY]; TP_0631 [cheB] (phosphorylation)
- TP_0631 [cheB] -| TP_0488 [mcp] group (demethylation)
- TP_0630 [cheR] -> TP_0488 [mcp] group (methylation)

Genes:
- TP_0792: flagellar filament 33 kDa core protein (flaB2) [K02406]
- TP_0868: flagellar filament 34.5 kDa core protein (flaB1) [K02406]
- TP_0870: flagellar filament 31 kDa core protein (flaB3) [K02406]
- TP_0709: RNA polymerase sigma-28 factor [K02405]
- TP_0725: flagellar motor rotation protein (motA) [K02556]
- TP_0001: chromosomal replication initiator protein (dnaA) [K02313]
- TP_0221: D,D-carboxypeptidase, putative [K07260; EC 3.4.17.14]
- TP_0657: carbon storage regulator (csrA) [K03563]
- TP_0111: RNA polymerase sigma-54 factor (rpoN) [K03092]
- TP_0630: chemotaxis protein methyltransferase (cheR) [K00575; EC 2.1.1.80]
- TP_0488: methyl-accepting chemotaxis protein (mcp2-1) [K03406]
- TP_0040: methyl-accepting chemotaxis protein (mcp1) [K03406]
- TP_0639: methyl-accepting chemotaxis protein (mcp2-2) [K03406]
- TP_0640: methyl-accepting chemotaxis protein (mcp2-3) [K03406]
- TP_0439: purine-binding chemotaxis protein (cheW-2) [K03408]
- TP_0363: chemotaxis histidine kinase (cheA) [K03407; EC 2.7.13.3]
- TP_0366: chemotaxis response regulator (cheY) [K03413]
- TP_0631: protein-glutamate methylesterase (cheB) [K03412; EC 3.1.1.61, 3.5.1.44]
- TP_0364: purine-binding chemotaxis protein (cheW-1) [K02659]

Compounds on the reference map, across all species:
Oxygen; Orthophosphate; L-Glutamate; D-Glucose; Manganese; Oxaloacetate; Zinc cation; Succinate; L-Aspartate; L-Glutamine; Copper; Nitrite; D-Glucose 6-phosphate; Fumarate; (S)-Malate; Citrate; Acetoacetate; CO; Potassium cation; Nitrate; Hydrogen; Nickel; Magnesium cation; Ubiquinone; Nitric oxide; L-Noradrenaline; Nitrogen; L-Adrenaline; Menaquinone; L-Fucose; Trimethylamine N-oxide; Bacitracin; Tetrathionate; (3R)-3-Hydroxydodecanoyl-[acyl-carrier protein]; 2-Demethylmenaquinone; Fe-enterobactin; Vancomycin; Lead; Polymyxin B; N-(3-(S)-Hydroxybutyryl)homoserine lactone; 3-Hydroxy-palmitic acid methyl ester; Ramoplanin A2; Colistin sulfate; Fe3+; AI-2; 3',5'-Cyclic diGMP; CAI-1; 12-Methyltetradecanoic acid; cis-11-Methyl-2-dodecenoic acid; AIP-1; CSP; AIP-2; AIP-3; AIP-4; AgrD1 peptide

Related pathways:
- Oxidative phosphorylation; Peptidoglycan biosynthesis; Bacterial chemotaxis; Flagellar assembly; Bacterial secretion system
